3',5'-cyclic di-GMP biosynthesis in Achromobacter insuavis

Class: Purine metabolism. Proteins placed by automatic annotation (unreviewed entries).

Member: diguanylate cyclase (EC 2.7.7.65). Genes: dosC (LMG26845_03232, A0A6J5AEU7)
  2 GTP = 3',3'-c-di-GMP + 2 diphosphate [RHEA:24898]
